# RNA processing > organelle machinery > RNA modification > C-to-U RNA editing > PPR-type RNA editing factor activities > RNA editing factor (CRR21)

Organism: Lonicera japonica
Source: MapMan bin assignment (PLAZA 5.0)

Genes assigned to this bin (1):
- Lj7A637T73

Identifier: 16.11.3.3.4.44
Parent bin: RNA processing > organelle machinery > RNA modification > C-to-U RNA editing > PPR-type RNA editing factor activities
